TCA cycle in arsenite-oxidising bacterium NT-25

Genome GCA_902502875.2 (Alphaproteobacteria); 14 of 16 orthologous groups present.

- GltA, Citrate synthase (COG0372; EC 2.3.3.16): RNT25_01986 (CAD6607097.1, 429 aa)
- AcnA, Aconitase A (COG1048; EC 4.2.1.3): RNT25_03824 (CAD6619524.1, 908 aa)
- Icd, Isocitrate dehydrogenase (COG0538; EC 1.1.1.42): RNT25_01083 (CAD6602290.1, 407 aa), RNT25_01971 (CAD6606978.1, 404 aa)
- LeuB, Isocitrate dehydrogenase (COG0473; EC 1.1.1.42): RNT25_01081 (CAD6602282.1, 360 aa), RNT25_01092 (CAD6602326.1, 364 aa), RNT25_01119 (CAD6602437.1, 356 aa), RNT25_01120 (CAD6602441.1, 357 aa), RNT25_04076 (CAD6620887.1, 369 aa)
- SucA, 2-oxoglutarate dehydrogenase complex, dehydrogenase (E1) component (COG0567; EC 1.2.4.2): RNT25_03774 (CAD6619184.1, 999 aa)
- SucD, Succinyl-CoA synthetase, alpha subunit (COG0074; EC 6.2.1.5): RNT25_03775 (CAD6619191.1, 301 aa)
- SucC, Succinyl-CoA synthetase, beta subunit (COG0045; EC 6.2.1.5): RNT25_03776 (CAD6619198.1, 397 aa)
- SdhA, Succinate dehydrogenase, flavoprotein subunit (COG1053; EC 1.3.5.1): RNT25_01077 (CAD6602266.1, 474 aa), RNT25_03386 (CAD6617500.1, 573 aa), RNT25_03781 (CAD6619232.1, 617 aa)
- SdhB/FrdB, Succinate dehydrogenase, Fe-S protein subunit (COG0479; EC 1.3.5.1): RNT25_03780 (CAD6619226.1, 259 aa), RNT25_04316 (CAD6629152.1, 243 aa)
- TtdA, Fumarate hydratase class I, N-terminal domain (COG1951; EC 4.2.1.2): RNT25_04312 (CAD6629136.1, 318 aa)
- FumA, Fumarate hydratase class I, C-terminal domain (COG1838; EC 4.2.1.2): RNT25_04311 (CAD6629132.1, 222 aa)
- FumC, Fumarase hydratase, class II (COG0114; EC 4.2.1.2): RNT25_02275 (CAD6610225.1, 463 aa)
- Mdh, Malate dehydrogenase (COG0039; EC 1.1.1.37): RNT25_03777 (CAD6619205.1, 320 aa)
- AllD, Malate dehydrogenase (COG2055; EC 1.1.1.37): RNT25_00080 (CAD6595593.1, 361 aa), RNT25_01130 (CAD6602483.1, 345 aa)
Not found in this genome: AcnB (COG1049), IcdM (COG2838)
